Thiamine metabolism in Anaerococcus rubeinfantis DSM 101186
Subsystem of AGORA2 Anaerococcus rubeinfantis DSM 101186, a genome-scale metabolic model of Anaerococcus rubeinfantis DSM 101186, version 2.01. It holds 7 reactions and 5 genes.

- 5-amino-1-(5-phospho-D-ribosyl)imidazole + H2O + NAD+ -> 4-Amino-2-methyl-5-phosphomethylpyrimidine + 2 Formate + 3 H+ + NADH in the cytosol. 4-amino-2-methyl-5-phosphomethylpyrimidine synthetase, encoded by BN3265_RS05310.
- 4-Amino-2-methyl-5-phosphomethylpyrimidine + ATP -> 2-Methyl-4-amino-5-hydroxymethylpyrimidine diphosphate + ADP in the cytosol. phosphomethylpyrimidine kinase (EC 2.7.4.7), encoded by BN3265_RS00940.
- 2-Methyl-4-amino-5-hydroxymethylpyrimidine diphosphate + 4-Methyl-5-(2-phosphoethyl)-thiazole + H+ -> Diphosphate + Thiamin monophosphate in the cytosol. thiamine-phosphate diphosphorylase (EC 2.5.1.3), encoded by BN3265_RS07725.
- 5-amino-1-(5-phospho-D-ribosyl)imidazole + S-Adenosyl-L-methionine -> 4-Amino-2-methyl-5-phosphomethylpyrimidine + carbon monoxide + 5-Deoxyadenosine + Formate + 2 H+ + L-methionine in the cytosol. 4-amino-2-methyl-5-phosphomethylpyrimidine synthetase, encoded by BN3265_RS05310.
- 4-Methyl-5-(2-hydroxyethyl)-thiazole + ATP -> 4-Methyl-5-(2-phosphoethyl)-thiazole + ADP + H+ in the cytosol. hydroxyethylthiazole kinase (EC 2.7.1.50), encoded by BN3265_RS07730.
- 4-Amino-5-hydroxymethyl-2-methylpyrimidine + ATP -> 4-Amino-2-methyl-5-phosphomethylpyrimidine + ADP + H+ in the cytosol. hydroxymethylpyrimidine kinase (ATP) (EC 2.7.1.49), encoded by BN3265_RS00940.
- ATP + Thiamin -> AMP + H+ + Thiamine diphosphate in the cytosol. Thiamin Pyrophosphokinase (Ec 2.7.6.2), encoded by BN3265_RS01490.